Murein Biosynthesis in Nocardia brevicatena NBRC 12119
Subsystem of EMBL GEMs Nocardia brevicatena NBRC 12119, a genome-scale metabolic model of Nocardia brevicatena NBRC 12119. It holds 3 reactions and 6 genes.
The model file names no subsystems; reactions are grouped by the subsystem or pathway that their identifiers have in BiGG, VMH, KEGG or MetaCyc, so a group may be only a fragment of its pathway.

1. Murein polymerizing transglycosylase (MPTG)
   2 Undecaprenyl-diphospho-N-acetylmuramoyl-(N-acetylglucosamine)-L-ala-D-glu-meso-2,6-diaminopimeloyl-D-ala-D-ala [cytosol] => 2 H+ [cytosol] + 2 Undecaprenyl diphosphate [cytosol] + Two linked disacharide pentapeptide murein units (uncrosslinked, middle of chain) [periplasm]
   Genes: WP_040839161.1 or WP_086009069.1 or (WP_040839161.1 and WP_083865226.1)

2. Murein crosslinking transpeptidase 1A:(A2pm->D-ala) (periplasm) (MCTP1App)
   Two linked disacharide pentapeptide murein units (uncrosslinked, middle of chain) => D-Alanine + Two disacharide linked murein units, pentapeptide crosslinked tetrapeptide (A2pm->D-ala) (middle of chain)  (periplasm)
   Genes: WP_040832726.1 or WP_040839161.1 or WP_086008961.1

3. Murein D,D-carboxypeptidase (murein5px4p) (periplasm) (MDDCP1pp), EC 3.4.16.4
   H2O + Two disacharide linked murein units, pentapeptide crosslinked tetrapeptide (A2pm->D-ala) (middle of chain) => D-Alanine + Two disacharide linked murein units, tetrapeptide corsslinked tetrapeptide (A2pm->D-ala) (middle of chain)  (periplasm)
   Genes: WP_040833055.1